Organism: Vanilla planifolia
Source: MapMan bin assignment (PLAZA 5.0)

Genes assigned to this bin (8):
HPP92_008619, HPP92_022966, HPP92_008761, HPP92_007002, HPP92_007686, HPP92_022965, HPP92_018635, HPP92_022964

MapMan bin: Protein homeostasis > proteolysis > metallopeptidase activities > carboxypeptidase activities > M28-class carboxypeptidase
Identifier: 19.4.5.7.3
Parent bin: Protein homeostasis > proteolysis > metallopeptidase activities > carboxypeptidase activities
